Clusters of the STRING functional association network
Organism: Monodelphis domestica

Microtubule-associated protein Jupiter, and D-Tyr-tRNA(Tyr) deacylase: DTD1, AARSD1, ENSMODP00000042132, TMEM9, DTD2, JPT1, ENSMODP00000055259
Mixed, incl. DZF domain, and WWC, C2 domain: ZFR2, PTPN14, WWC2, CDKN2AIP, WWC1, WWC3, H9H7D0_MONDO, STRBP, ZFR, LOC100024543, KLHL6, LOC100024647, LOC100618026, SHROOM2, PTPN21, CLCN4, CCDC168, TMEM145, ENSMODP00000055547
Mixed, incl. PTPN14/21, FERM domain C-lobe, and Determination of ventral identity: ZFR2, PTPN14, WWC1, WWC3, H9H7D0_MONDO, ZFR, KLHL6, SHROOM2, PTPN21, CLCN4, CCDC168
Determination of ventral identity, and PTPN14/21, FERM domain C-lobe: ZFR2, PTPN14, ZFR, KLHL6, PTPN21
DZF domain, and Olfactory receptor subfamily 6C-like: STRBP, LOC100024543, LOC100024647, LOC100618026, ENSMODP00000055547
Two pore domain potassium channel, and TMEM151 family: KCNK9, KCNK12, KCNK13, TMEM151A, KCNK1, ANKDD1A, SGSM2, KCNK6, KCNK16, KCNK3, KCNK15, KCNK4, CLCN3, ENSMODP00000043286, KCNK17, KCNK2, LOC103104319, KCNK10, TMEM151B, RASAL1
Two pore domain potassium channel: KCNK9, KCNK12, KCNK13, KCNK1, KCNK16, KCNK3, KCNK15, ENSMODP00000043286, KCNK17, KCNK2, LOC103104319, KCNK10
Tandem pore domain potassium channels: KCNK1, KCNK15, KCNK17, KCNK2, LOC103104319, KCNK10
Mixed, incl. HTH CenpB-type DNA-binding domain, and Spot 14 family: TIGD4, LRRC52, LOC100027100, LOC100617762, LCTL, HMGXB3, MEIOC, SOCS7, SYDE1, FBXO21, LOC100023209, LOC100022990, TIGD7, GINM1, ZBTB8A, NEPRO, ILDR1, LOC100027100-2, LOC103092481, LOC100023151, LOC100023079, THRSP, TIGD5, JRKL, ASCL4, MID1IP1, K7E3U9_MONDO, ARHGAP42, CXorf38, PAQR5, LOC103105183, POGK, STOX2, LOC103094304, LOC100023127, SLC26A1, LOC103097786, LOC103103968, LOC100023178, OPHN1, ENSMODP00000056933, PAQR6, ACSL4, ENSMODP00000060238
Mixed, incl. HTH CenpB-type DNA-binding domain, and Spot 14 family: TIGD4, LRRC52, LCTL, HMGXB3, SOCS7, TIGD7, GINM1, ZBTB8A, ILDR1, LOC103092481, THRSP, TIGD5, JRKL, MID1IP1, K7E3U9_MONDO, CXorf38, PAQR5, LOC103105183, POGK, LOC103094304, SLC26A1, LOC103103968, OPHN1, ENSMODP00000056933, PAQR6, ENSMODP00000060238
DDE transposase sub-family, and High-density lipoprotein particle receptor activity: TIGD4, LRRC52, HMGXB3, SOCS7, TIGD7, ILDR1, LOC103092481, TIGD5, K7E3U9_MONDO, POGK, SLC26A1
DDE transposase sub-family, and High-density lipoprotein particle receptor activity: LRRC52, TIGD7, ILDR1, K7E3U9_MONDO, POGK
CENP-B N-terminal DNA-binding domain, and Transport and synthesis of PAPS: TIGD4, HMGXB3, SOCS7, TIGD5, SLC26A1
Mixed, incl. Spot 14 family, and Haemolysin-III related: LCTL, GINM1, ZBTB8A, THRSP, JRKL, MID1IP1, CXorf38, PAQR5, OPHN1, ENSMODP00000056933, PAQR6
Mixed, incl. Glycoside hydrolase family 1, active site, and 1-phosphatidylinositol-5-phosphate 4-kinase activity: LCTL, GINM1, JRKL, CXorf38, ENSMODP00000056933
Mostly uncharacterized, incl. Storkhead-box protein 1/2, and Meiosis-specific coiled-coil domain-containing protein MEIOC: LOC100617762, MEIOC, SYDE1, FBXO21, LOC100023209, LOC100022990, NEPRO, LOC100023151, LOC100023079, ASCL4, ARHGAP42, STOX2, LOC100023127, LOC103097786, LOC100023178, ACSL4
Mostly uncharacterized, incl. Storkhead-box protein 1/2, and Meiosis-specific coiled-coil domain-containing protein MEIOC: LOC100617762, MEIOC, SYDE1, FBXO21, LOC100023209, NEPRO, ASCL4, ARHGAP42, STOX2, LOC100023178, ACSL4
Mixed, incl. Storkhead-box protein 1/2, and GRAF, PH domain: FBXO21, NEPRO, ASCL4, ARHGAP42, STOX2, ACSL4
Mostly uncharacterized, incl. Protein of unknown function (DUF3699) , and 2-5-oligoadenylate synthetase activity: F6SBE0_MONDO, TMEM139, HEPACAM, SCGB3A1, DOK1, CCDC110, SERPINB12, ODF1, LRRC36, NOL3, HR, JHY, SPIN1, KRTDAP, F6VSW5_MONDO, LOC100019251, ANO8, AKAP3, TASOR2, C11orf42, SPATA9, C5H4orf36, LOC100032740, SPINDOC, F6U2H5_MONDO, F7FSR0_MONDO, PLVAP, FNDC8, LOC103102061, C1H16orf46, PRR19, ENSMODP00000045735, LOC130458214, FAM71F2, ENSMODP00000049362, CCNDBP1, ENSMODP00000051312, ENSMODP00000051700, C1H16orf86, DKKL1, NR2F1
Mostly uncharacterized, incl. Protein of unknown function (DUF3699) , and 2-5-oligoadenylate synthetase activity: F6SBE0_MONDO, HEPACAM, SCGB3A1, DOK1, CCDC110, SERPINB12, ODF1, LRRC36, NOL3, HR, KRTDAP, F6VSW5_MONDO, LOC100019251, AKAP3, TASOR2, C11orf42, SPATA9, C5H4orf36, LOC100032740, F6U2H5_MONDO, F7FSR0_MONDO, FNDC8, LOC103102061, C1H16orf46, PRR19, ENSMODP00000045735, LOC130458214, FAM71F2, ENSMODP00000049362, ENSMODP00000051312, ENSMODP00000051700, C1H16orf86, DKKL1
Mostly uncharacterized, incl. 2-5-oligoadenylate synthetase activity, and Protein of unknown function (DUF3699): SCGB3A1, CCDC110, ODF1, LRRC36, NOL3, HR, LOC100019251, AKAP3, C11orf42, SPATA9, C5H4orf36, LOC100032740, F7FSR0_MONDO, LOC103102061, C1H16orf46, ENSMODP00000045735, LOC130458214, FAM71F2, ENSMODP00000049362, ENSMODP00000051312, ENSMODP00000051700, C1H16orf86, DKKL1
Mixed, incl. 2-5-oligoadenylate synthetase activity, and Protein of unknown function (DUF3699): CCDC110, ODF1, LRRC36, LOC100019251, AKAP3, C11orf42, SPATA9, LOC130458214, FAM71F2, ENSMODP00000049362, ENSMODP00000051700, DKKL1
Mixed, incl. A-kinase anchor 110kDa, and Penetration of zona pellucida: ODF1, LRRC36, AKAP3, C11orf42, SPATA9, DKKL1
Mostly uncharacterized, incl. Secretoglobin 3A, and Regulation of muscle atrophy: SCGB3A1, NOL3, HR, C5H4orf36, LOC100032740, F7FSR0_MONDO, LOC103102061, C1H16orf46, ENSMODP00000045735, ENSMODP00000051312, C1H16orf86
Mixed, incl. Secretoglobin 3A, and Histone H3-di/monomethyl-lysine-9 demethylase activity: SCGB3A1, HR, LOC100032740, F7FSR0_MONDO, C1H16orf46
Mixed, incl. TASOR, and Dok1/2/3, PTB domain: F6SBE0_MONDO, HEPACAM, DOK1, SERPINB12, KRTDAP, F6VSW5_MONDO, TASOR2, F6U2H5_MONDO, FNDC8, PRR19
Mixed, incl. TASOR, and Dok1/2/3, PTB domain: DOK1, TASOR2, F6U2H5_MONDO, FNDC8, PRR19
Mixed, incl. Cornified envelope assembly, and Cornified envelope: F6SBE0_MONDO, HEPACAM, SERPINB12, KRTDAP, F6VSW5_MONDO
Mixed, incl. Anoctamin, and Positive regulation of cellular extravasation: TMEM139, JHY, ANO8, PLVAP, NR2F1
Mixed, incl. Leucine rich region, and Restriction enzyme adenine methylase associated: LOC103093941, TMEM102, ZSCAN25, H9H6H1_MONDO, TCF19, MOG, ZNF574, PPP1R11, ZKSCAN1, CDSN, TRIM26, TRIM10, RNF39, C8H11orf86, ZSCAN29, CEACAM16, ANKRD31, CCER1, CCHCR1, PRR3
Mixed, incl. Restriction enzyme adenine methylase associated, and Protein phosphatase inhibitor: TCF19, MOG, PPP1R11, CDSN, TRIM26, TRIM10, RNF39, ANKRD31, CCHCR1, PRR3
Mixed, incl. Restriction enzyme adenine methylase associated, and Protein phosphatase inhibitor: PPP1R11, TRIM26, TRIM10, ANKRD31, PRR3
Mixed, incl. Skin morphogenesis, and Forkhead associated domain: TCF19, MOG, CDSN, RNF39, CCHCR1
Mixed, incl. This family contains Mab-21 and Mab-21 like proteins. In C. elegans these proteins are required for several aspects of embryonic development PUBMED:8582275, and Leucine rich region: TMEM102, ZNF574, ZKSCAN1, CEACAM16, CCER1
Mixed, incl. Colipase, and Neuronal tyrosine-phosphorylated phosphoinositide-3-kinase adapter: F6SUT3_MONDO, ZNRF4, NYAP1, LRCOL1, NFKBIL1
Mixed, incl. Splicing factor, arginine/serine-rich 19, and Intercellular adhesion molecule (ICAM), N-terminal domain: ZNF395, NACC1, CCDC154, F6T9K5_MONDO, NACC1-2, ICAM5
Mixed, incl. Ly-6 antigen/uPA receptor-like, and u-PAR/Ly-6 domain: LYPD6, F7DJZ0_MONDO, ART1, LOC100013846, H9H6Y7_MONDO, VSIG10L, F6RLA3_MONDO, LYPD5, F7AHA8_MONDO, TMEM40, LYNX1, ENSMODP00000041625, NFAM1, ENSMODP00000044934, ENSMODP00000045971, SLURP1, ENSMODP00000054756, ENSMODP00000057468
Mixed, incl. Ly-6 antigen/uPA receptor-like, and Ly6/PLAUR domain-containing protein 6-like: LYPD6, F7DJZ0_MONDO, LOC100013846, VSIG10L, F6RLA3_MONDO, LYPD5, F7AHA8_MONDO, TMEM40, LYNX1, ENSMODP00000041625, NFAM1, ENSMODP00000044934
Acetylcholine receptor inhibitor activity, and Acetylcholine receptor activator activity: LYPD6, F6RLA3_MONDO, F7AHA8_MONDO, LYNX1, ENSMODP00000044934
Mixed, incl. Zinc finger CCCH domain-containing protein A/B, and Snake toxin/toxin-like: ART1, H9H6Y7_MONDO, SLURP1, ENSMODP00000054756, ENSMODP00000057468
